Pathway: Two-component system - Azospirillum humicireducens
KEGG pathway ahu02020
Organism: Azospirillum humicireducens (Prokaryotes > Bacteria > Alphaproteobacteria > Azospirillum)
Derived from the reference map by orthology, which does not show that the pathway is active here.
Class: Environmental Information Processing > Signal transduction

[Interactions and regulation (reference wiring, genes placed by orthology)]
* Orthophosphate is linked to A6A40_12060 [phoR] (relation type not given).
* A6A40_12060 [phoR] activates phoB/A6A40_02835 [phoB] by phosphorylation.
* Potassium cation is linked to A6A40_05770 [envZ] (relation type not given).
* A6A40_05770 [envZ] activates A6A40_05765 [ompR] by phosphorylation.
* Potassium cation activates A6A40_25180 [kdpD].
* A6A40_25180 [kdpD] activates A6A40_25185 [kdpE] by phosphorylation.
* A6A40_25185 [kdpE] induces expression of A6A40_25165 [kdpA], kdpB and A6A40_25175 [kdpC].
* A6A40_25610 [torR] induces expression of A6A40_19005 [torD].
* A6A40_16910 [tctE]/A6A40_30045 [tctE] activates A6A40_16905 [tctD]/A6A40_30050 [tctD] by phosphorylation.
* A6A40_16905 [tctD]/A6A40_30050 [tctD] induces expression of A6A40_02010 [tctA] group (A6A40_02010 [tctA], A6A40_16890 [tctA], A6A40_22210 [tctA], A6A40_22230 [tctA], A6A40_30275 [tctA]), A6A40_02005 [tctB]/A6A40_16885 [tctB]/A6A40_30270 [tctB] and A6A40_01395 [tctC] group (A6A40_01395 [tctC], A6A40_02000 [tctC], A6A40_16875 [tctC], A6A40_16880 [tctC], A6A40_30265 [tctC]).
* A6A40_07245 [glnD] activates A6A40_07685 [glnB].
* A6A40_07685 [glnB] activates A6A40_05220 [glnL].
* A6A40_05220 [glnL] activates ntrC by phosphorylation.
* ntrC induces expression of glnA/A6A40_27635 [glnA].
* Nitrogen is linked to A6A40_05220 [glnL] and A6A40_05210 [ntrY] (relation type not given).
* A6A40_05210 [ntrY] activates A6A40_05205 [ntrX] by phosphorylation.
* A6A40_05205 [ntrX] induces expression of nifA.
* A6A40_16970 [pgtC] activates A6A40_16965 [pgtB].
* A6A40_16965 [pgtB] activates A6A40_16960 [pgtA] by phosphorylation.
* Succinate/(S)-Malate/L-Aspartate is linked to A6A40_20265 [dctB] (relation type not given).
* A6A40_20265 [dctB] activates A6A40_20270 [dctD] by phosphorylation.
* A6A40_20270 [dctD] induces expression of A6A40_20260 [dctA].
* Hydrogen is linked to the complex of A6A40_29035 [hupU] + A6A40_27075 [hupV]/A6A40_29040 [hupV] (relation type not given).
* The complex of A6A40_29035 [hupU] + A6A40_27075 [hupV]/A6A40_29040 [hupV] activates A6A40_29030 [hupT].
* A6A40_29030 [hupT] inhibits A6A40_29080 [hupR] by phosphorylation.
* A6A40_29080 [hupR] induces expression of A6A40_29090 [hyaA], A6A40_29095 [hyaB] and cybH.
* A6A40_11880 [chvG]/A6A40_22130 [chvG] activates A6A40_11885 [chvI]/A6A40_22135 [chvI] by phosphorylation.
* The complex of A6A40_07060 [cheA] group (A6A40_07060 [cheA], A6A40_09575 [cheA], A6A40_14855 [cheA], A6A40_15940 [cheA], A6A40_24595 [cheA], A6A40_24905 [cheA]) + A6A40_04090 [aer] group (A6A40_04090 [aer], A6A40_22120 [aer], A6A40_02610 [mcp], A6A40_02615 [mcp], A6A40_02760 [mcp], A6A40_02795 [mcp], A6A40_02885 [mcp], A6A40_02890 [mcp], A6A40_03020 [mcp], A6A40_03265 [mcp], A6A40_03495 [mcp], A6A40_03525 [mcp], A6A40_04485 [mcp], A6A40_05540 [mcp], A6A40_05960 [mcp], A6A40_06590 [mcp], A6A40_07085 [mcp], A6A40_07090 [mcp], A6A40_07815 [mcp], A6A40_08380 [mcp], A6A40_09325 [mcp], A6A40_09335 [mcp], A6A40_09585 [mcp], A6A40_09605 [mcp], A6A40_09660 [mcp], A6A40_10185 [mcp], A6A40_10380 [mcp], A6A40_10840 [mcp], A6A40_11115 [mcp], A6A40_11585 [mcp], A6A40_13040 [mcp], A6A40_13140 [mcp], A6A40_13225 [mcp], A6A40_13400 [mcp], A6A40_13490 [mcp], A6A40_13550 [mcp], A6A40_13840 [mcp], A6A40_14010 [mcp], A6A40_17415 [mcp], A6A40_22975 [mcp], A6A40_24935 [mcp], A6A40_26525 [mcp]) + A6A40_09580 [cheW] group (A6A40_09580 [cheW], A6A40_14865 [cheW], A6A40_14875 [cheW], A6A40_15945 [cheW], A6A40_15955 [cheW], A6A40_24590 [cheW], A6A40_24930 [cheW]) activates A6A40_02990 [cheY] group (A6A40_02990 [cheY], A6A40_04120 [cheY], A6A40_07905 [cheY], A6A40_09255 [cheY], A6A40_09570 [cheY], A6A40_12520 [cheY], A6A40_15935 [cheY], A6A40_16410 [cheY], A6A40_24585 [cheY], A6A40_24910 [cheY]) and A6A40_07065 [cheB] group (A6A40_07065 [cheB], A6A40_07070 [cheB], A6A40_09600 [cheB], A6A40_14850 [cheB], A6A40_15965 [cheB], A6A40_24580 [cheB], A6A40_29720 [cheB], A6A40_15985 [cheBR], A6A40_16040 [cheBR]) by phosphorylation.
* A6A40_07065 [cheB] group inhibits A6A40_04090 [aer] group by demethylation.
* A6A40_07080 [cheR] group (A6A40_07080 [cheR], A6A40_09590 [cheR], A6A40_14870 [cheR], A6A40_15960 [cheR], A6A40_24575 [cheR], A6A40_24915 [cheR], A6A40_29715 [cheR], A6A40_15985 [cheBR], A6A40_16040 [cheBR]) activates A6A40_04090 [aer] group by methylation.
* A6A40_07535 [pleD] is linked to 3',5'-Cyclic diGMP (relation type not given).
* A6A40_07540 [divK]/A6A40_22060 [divK] indirectly inhibits A6A40_00330 [cckA]/A6A40_04185 [cckA]/A6A40_06295 [cckA].
* A6A40_00330 [cckA]/A6A40_04185 [cckA]/A6A40_06295 [cckA] activates A6A40_24600 [chpT] by phosphorylation.
* A6A40_24600 [chpT] activates A6A40_12875 [ctrA]/A6A40_24550 [ctrA] by phosphorylation.
* Succinate/Fumarate is linked to A6A40_03225 [dctS] (relation type not given).
* A6A40_03225 [dctS] activates A6A40_03220 [dctR] by phosphorylation.
* A6A40_03220 [dctR] induces expression of A6A40_03230 [dctP] group (A6A40_03230 [dctP], A6A40_07300 [dctP], A6A40_07440 [dctP], A6A40_10010 [dctP], A6A40_13170 [dctP], A6A40_16665 [dctP], A6A40_19110 [dctP], A6A40_21960 [dctP], A6A40_24315 [dctP], A6A40_24430 [dctP], A6A40_26565 [dctP], A6A40_29130 [dctP]), A6A40_03235 [dctQ] group (A6A40_03235 [dctQ], A6A40_06780 [dctQ], A6A40_13175 [dctQ], A6A40_13200 [dctQ], A6A40_16670 [dctQ], A6A40_19100 [dctQ], A6A40_21955 [dctQ], A6A40_24305 [dctQ], A6A40_24445 [dctQ], A6A40_26570 [dctQ], A6A40_29135 [dctQ]) and A6A40_03240 [dctM] group (A6A40_03240 [dctM], A6A40_06775 [dctM], A6A40_13180 [dctM], A6A40_13205 [dctM], A6A40_16675 [dctM], A6A40_19105 [dctM], A6A40_21950 [dctM], A6A40_24310 [dctM], A6A40_24450 [dctM], A6A40_26575 [dctM], A6A40_29140 [dctM]).
* Oxygen is linked to A6A40_16520 [fixL]/A6A40_17680 [fixL] (relation type not given).
* A6A40_16520 [fixL]/A6A40_17680 [fixL] activates fixJ/A6A40_10675 [fixJ] by phosphorylation.
* fixJ/A6A40_10675 [fixJ] induces expression of nifA.
* rpoN induces expression of A6A40_20095 [aauS].
* A6A40_20095 [aauS] activates A6A40_20090 [aauR] by phosphorylation.
* L-Glutamate is linked to A6A40_20095 [aauS] (relation type not given).
* Pyruvate activates A6A40_14375 [btsS].
* A6A40_14375 [btsS] activates A6A40_14380 [btsR] by phosphorylation.
* A6A40_27420 [rpfG] acts indirectly on rpoN.
* A6A40_14090 [regB]/A6A40_27215 [regB] activates A6A40_14095 [regA]/A6A40_27220 [regA] by phosphorylation.
* A6A40_14095 [regA]/A6A40_27220 [regA] induces expression of A6A40_01170 [CYC] group (A6A40_01170 [CYC], A6A40_10355 [CYC], A6A40_18125 [CYC], A6A40_28695 [CYC]), nifA, petA, A6A40_28320 [CYTB], A6A40_28325 [CYC1], ccoN, ccoO, A6A40_10745 [ccoQ], ccoP, A6A40_25205 [cydA], cydB and A6A40_25215 [cydX].

[Genes]
* A6A40_12060: PAS domain-containing sensor histidine kinase [K07636; EC 2.7.13.3]
* A6A40_02835: response regulator [K07657]
* phoB (A6A40_12035): phosphate regulon transcriptional regulatory protein PhoB [K07657]
* A6A40_12055: phosphate ABC transporter substrate-binding protein [K02040]
* A6A40_13045: phosphate ABC transporter substrate-binding protein PstS [K02040]
* A6A40_05770: sensor histidine kinase [K07638; EC 2.7.13.3]
* A6A40_05765: DNA-binding response regulator [K07659]
* A6A40_04145: DegQ family serine endoprotease [K04771; EC 3.4.21.107]
* A6A40_06690: serine protease [K04771; EC 3.4.21.107]
* A6A40_13340: DegQ family serine endoprotease [K04771; EC 3.4.21.107]
* A6A40_04370: efflux RND transporter periplasmic adaptor subunit [K07799]
* A6A40_26360: efflux RND transporter periplasmic adaptor subunit [K07799]
* A6A40_04375: AcrB/AcrD/AcrF family protein [K07788]
* A6A40_26350: acriflavine resistance protein B [K07788]
* A6A40_26355: acriflavine resistance protein B [K07788]
* A6A40_02625: flagellin [K02406]
* A6A40_12880: flagellin [K02406]
* A6A40_23280: flagellin [K02406]
* motA (A6A40_12640): flagellar motor stator protein MotA [K02556]
* motA (A6A40_12770): flagellar motor stator protein MotA [K02556]
* A6A40_16445: flagellar motor protein MotA [K02556]
* A6A40_25180: two-component sensor histidine kinase [K07646; EC 2.7.13.3]
* A6A40_25185: DNA-binding response regulator [K07667]
* A6A40_25165: potassium-transporting ATPase subunit KdpA [K01546]
* kdpB (A6A40_25170): K(+)-transporting ATPase subunit B [K01547; EC 7.2.2.6]
* A6A40_25175: potassium-transporting ATPase subunit C [K01548]
* A6A40_25610: DNA-binding response regulator [K07772]
* A6A40_19005: hypothetical protein [K03533]
* A6A40_16910: histidine kinase [K07649; EC 2.7.13.3]
* A6A40_30045: histidine kinase [K07649; EC 2.7.13.3]
* A6A40_16905: DNA-binding response regulator [K07774]
* A6A40_30050: DNA-binding response regulator [K07774]
* A6A40_02010: hypothetical protein [K07793]
* A6A40_16890: tripartite tricarboxylate transporter TctA [K07793]
* A6A40_22210: hypothetical protein [K07793]
* A6A40_22230: hypothetical protein [K07793]
* A6A40_30275: C4-dicarboxylate ABC transporter permease [K07793]
* A6A40_02005: tripartite tricarboxylate transporter TctB family protein [K07794]
* A6A40_16885: tripartite tricarboxylate transporter TctB family protein [K07794]
* A6A40_30270: tripartite tricarboxylate transporter TctB family protein [K07794]
* A6A40_01395: tripartite tricarboxylate transporter substrate binding protein [K07795]
* A6A40_02000: tripartite tricarboxylate transporter substrate binding protein [K07795]
* A6A40_16875: C4-dicarboxylate ABC transporter substrate-binding protein [K07795]
* A6A40_16880: C4-dicarboxylate ABC transporter substrate-binding protein [K07795]
* A6A40_30265: ABC transporter substrate-binding protein [K07795]
* A6A40_10715: heme A synthase [K02259; EC 1.17.99.9]
* A6A40_00010: chromosomal replication initiator protein DnaA [K02313]
* A6A40_11880: histidine kinase [K14980; EC 2.7.13.3]
* A6A40_22130: sensor histidine kinase [K14980; EC 2.7.13.3]
* A6A40_11885: DNA-binding response regulator [K14981]
* A6A40_22135: DNA-binding response regulator [K14981]
* A6A40_11960: D-alanyl-D-alanine dipeptidase [K08641; EC 3.4.13.22]
* citC (A6A40_30035): [citrate (pro-3S)-lyase] ligase [K01910; EC 6.2.1.22]
* citD (A6A40_30030): citrate lyase acyl carrier protein [K01646]
* A6A40_03000: CoA ester lyase [K01644; EC 4.1.3.34]
* citE (A6A40_30025): citrate (pro-3S)-lyase subunit beta [K01644; EC 4.1.3.34]
* citF (A6A40_30020): citrate lyase subunit alpha [K01643; EC 2.8.3.10]
* citX (A6A40_30015): citrate lyase holo-[acyl-carrier protein] synthase [K05964; EC 2.7.7.61]
* A6A40_28920: triphosphoribosyl-dephospho-CoA protein [K05966; EC 2.4.2.52]
* citG (A6A40_30010): triphosphoribosyl-dephospho-CoA synthase CitG [K05966; EC 2.4.2.52]
* A6A40_30000: malate permease [K11616]
* A6A40_14375: sensor histidine kinase [K27882; EC 2.7.13.3]
* A6A40_14380: two-component system response regulator YehT [K27883]
* oxlT (A6A40_08005): oxalate/formate MFS antiporter [K08177]
* oxlT (A6A40_21660): oxalate/formate MFS antiporter [K08177]
* oxlT (A6A40_21715): oxalate/formate MFS antiporter [K08177]
* A6A40_07935: DNA-binding response regulator [K07684]
* A6A40_08820: DNA-binding response regulator [K07684]
* A6A40_16865: histidine kinase [K07675; EC 2.7.13.3]
* A6A40_07245: [protein-PII] uridylyltransferase [K00990; EC 2.7.7.59]
* A6A40_07685: P-II family nitrogen regulator [K04751]
* A6A40_05220: PAS domain-containing protein [K07708; EC 2.7.13.3]
* ntrC (A6A40_05215): nitrogen regulation protein NR(I) [K07712]
* glnA (A6A40_07690): type I glutamate--ammonia ligase [K01915; EC 6.3.1.2]
* A6A40_27635: glutamine synthetase [K01915; EC 6.3.1.2]
* A6A40_05210: PAS domain-containing sensor histidine kinase [K13598; EC 2.7.13.3]
* A6A40_05205: sigma-54-dependent Fis family transcriptional regulator [K13599]
* nifA (A6A40_09040): nif-specific transcriptional activator NifA [K02584]
* A6A40_22155: acetyl-CoA--acetoacetyl-CoA transferase subunit alpha [K01034; EC 2.8.3.8, 2.8.3.9]
* A6A40_26170: acetyl-CoA--acetoacetyl-CoA transferase subunit alpha [K01034; EC 2.8.3.8, 2.8.3.9]
* A6A40_22150: succinyl-CoA--3-ketoacid-CoA transferase [K01035; EC 2.8.3.8, 2.8.3.9]
* A6A40_26175: succinyl-CoA--3-ketoacid-CoA transferase [K01035; EC 2.8.3.8, 2.8.3.9]
* A6A40_09390: acetyl-CoA C-acetyltransferase [K00626; EC 2.3.1.9]
* A6A40_19735: acetyl-CoA C-acetyltransferase [K00626; EC 2.3.1.9]
* A6A40_28965: acetyl-CoA C-acyltransferase [K00626; EC 2.3.1.9]
* A6A40_29475: acetyl-CoA C-acyltransferase [K00626; EC 2.3.1.9]
* A6A40_16970: ABC transporter substrate-binding protein [K08478]
* A6A40_16965: histidine kinase [K08475; EC 2.7.13.3]
* A6A40_16960: Fis family transcriptional regulator [K08476]
* A6A40_20265: sensor histidine kinase [K10125; EC 2.7.13.3]
* A6A40_20270: Fis family transcriptional regulator [K10126]
* A6A40_20260: glutamate/aspartate:proton symporter GltP [K11103]
* rpoN (A6A40_11465): RNA polymerase sigma-54 factor [K03092]
* A6A40_29035: HupU protein [K23548; EC 1.12.99.6]
* A6A40_27075: hydrogenase [K23549; EC 1.12.99.6]
* A6A40_29040: HupV protein [K23549; EC 1.12.99.6]
* A6A40_29030: PAS domain-containing sensor histidine kinase [K19661; EC 2.7.13.3]
* A6A40_29080: sigma-54-dependent Fis family transcriptional regulator [K19641]
* A6A40_29090: uptake hydrogenase small subunit [K06282; EC 1.12.99.6]
* A6A40_29095: hydrogenase 2 large subunit [K06281; EC 1.12.99.6]
* cybH (A6A40_29100): Ni/Fe-hydrogenase, b-type cytochrome subunit [K03620]
* A6A40_07080: methyltransferase domain-containing protein [K00575; EC 2.1.1.80]
* A6A40_09590: methyltransferase domain-containing protein [K00575; EC 2.1.1.80]
* A6A40_14870: chemotaxis protein [K00575; EC 2.1.1.80]
* A6A40_15960: chemotaxis protein CheR [K00575; EC 2.1.1.80]
* A6A40_24575: chemotaxis protein CheR [K00575; EC 2.1.1.80]
* A6A40_24915: chemotaxis protein [K00575; EC 2.1.1.80]
* A6A40_29715: methyltransferase [K00575; EC 2.1.1.80]
* A6A40_15985: transcriptional regulator [K13924; EC 2.1.1.80, 3.1.1.61]
* A6A40_16040: chemotaxis protein methyltransferase [K13924; EC 2.1.1.80, 3.1.1.61]
* A6A40_02610: hypothetical protein [K03406]
* A6A40_02615: methyl-accepting chemotaxis protein [K03406]
* A6A40_02760: HAMP domain-containing protein [K03406]
* A6A40_02795: chemotaxis protein [K03406]
* A6A40_02885: methyl-accepting chemotaxis protein [K03406]
* A6A40_02890: methyl-accepting chemotaxis protein [K03406]
* A6A40_03020: methyl-accepting chemotaxis protein [K03406]
* A6A40_03265: methyl-accepting chemotaxis protein [K03406]
* A6A40_03495: chemotaxis protein [K03406]
* A6A40_03525: chemotaxis protein [K03406]
* A6A40_04485: methyl-accepting chemotaxis protein [K03406]
* A6A40_05540: chemotaxis protein [K03406]
* A6A40_05960: methyl-accepting chemotaxis protein [K03406]
* A6A40_06590: methyl-accepting chemotaxis protein [K03406]
* A6A40_07085: HAMP domain-containing protein [K03406]
* A6A40_07090: methyl-accepting chemotaxis protein [K03406]
* A6A40_07815: methyl-accepting chemotaxis protein [K03406]
* A6A40_08380: methyl-accepting chemotaxis protein [K03406]
* A6A40_09325: methyl-accepting chemotaxis protein [K03406]
* A6A40_09335: methyl-accepting chemotaxis protein [K03406]
* A6A40_09585: HAMP domain-containing protein [K03406]
* A6A40_09605: methyl-accepting chemotaxis protein [K03406]
* A6A40_09660: methyl-accepting chemotaxis protein [K03406]
* A6A40_10185: methyl-accepting chemotaxis protein [K03406]
* A6A40_10380: methyl-accepting chemotaxis protein [K03406]
* A6A40_10840: methyl-accepting chemotaxis protein [K03406]
* A6A40_11115: methyl-accepting chemotaxis protein [K03406]
* A6A40_11585: HAMP domain-containing protein [K03406]
* A6A40_13040: methyl-accepting chemotaxis protein [K03406]
* A6A40_13140: methyl-accepting chemotaxis protein [K03406]
* A6A40_13225: methyl-accepting chemotaxis protein [K03406]
* A6A40_13400: HAMP domain-containing protein [K03406]
* A6A40_13490: methyl-accepting chemotaxis protein [K03406]
* A6A40_13550: methyl-accepting chemotaxis receptor [K03406]
* A6A40_13840: methyl-accepting chemotaxis protein [K03406]
* A6A40_14010: methyl-accepting chemotaxis protein [K03406]
* A6A40_17415: methyl-accepting chemotaxis protein [K03406]
* A6A40_22975: chemotaxis protein [K03406]
* A6A40_24935: chemotaxis protein [K03406]
* A6A40_26525: methyl-accepting chemotaxis protein [K03406]
* A6A40_04090: PAS domain S-box protein [K03776]
* A6A40_22120: chemotaxis protein [K03776]
* A6A40_09580: chemotaxis protein CheW [K03408]
* A6A40_14865: chemotaxis protein [K03408]
* A6A40_14875: chemotaxis protein [K03408]
* A6A40_15945: chemotaxis protein CheW [K03408]
* A6A40_15955: chemotaxis protein CheW [K03408]
* A6A40_24590: chemotaxis protein CheW [K03408]
* A6A40_24930: chemotaxis protein CheW [K03408]
* A6A40_07060: chemotaxis protein CheW [K03407; EC 2.7.13.3]
* A6A40_09575: chemotaxis protein CheA [K03407; EC 2.7.13.3]
* A6A40_14855: hybrid sensor histidine kinase/response regulator [K03407; EC 2.7.13.3]
* A6A40_15940: chemotaxis protein CheA [K03407; EC 2.7.13.3]
* A6A40_24595: hybrid sensor histidine kinase/response regulator [K03407; EC 2.7.13.3]
* A6A40_24905: chemotaxis protein CheA [K03407; EC 2.7.13.3]
* A6A40_02990: response regulator [K03413]
* A6A40_04120: response regulator [K03413]
* A6A40_07905: response regulator [K03413]
* A6A40_09255: response regulator [K03413]
* A6A40_09570: response regulator [K03413]
* A6A40_12520: response regulator [K03413]
* A6A40_15935: two-component system response regulator [K03413]
* A6A40_16410: response regulator [K03413]
* A6A40_24585: response regulator [K03413]
* A6A40_24910: response regulator [K03413]
* A6A40_07065: response regulator [K03412; EC 3.1.1.61, 3.5.1.44]
* A6A40_07070: chemotaxis response regulator protein-glutamate methylesterase [K03412; EC 3.1.1.61, 3.5.1.44]
* A6A40_09600: chemotaxis response regulator protein-glutamate methylesterase [K03412; EC 3.1.1.61, 3.5.1.44]
* A6A40_14850: chemotaxis response regulator protein-glutamate methylesterase [K03412; EC 3.1.1.61, 3.5.1.44]
* A6A40_15965: chemotaxis response regulator protein-glutamate methylesterase [K03412; EC 3.1.1.61, 3.5.1.44]
* A6A40_24580: chemotaxis response regulator protein-glutamate methylesterase [K03412; EC 3.1.1.61, 3.5.1.44]
* A6A40_29720: chemotaxis protein CheB [K03412; EC 3.1.1.61, 3.5.1.44]
* A6A40_15045: ATPase [K11354; EC 2.7.13.3]
* A6A40_07535: PleD family two-component system response regulator [K02488; EC 2.7.7.65]
* A6A40_07540: response regulator [K11443]
* A6A40_22060: response regulator [K11443]
* A6A40_00330: HAMP domain-containing protein [K13587; EC 2.7.13.3]
* A6A40_04185: hybrid sensor histidine kinase/response regulator [K13587; EC 2.7.13.3]
* A6A40_06295: hybrid sensor histidine kinase/response regulator [K13587; EC 2.7.13.3]
* A6A40_24600: hypothetical protein [K13588]
* A6A40_12875: DNA-binding response regulator [K13584]
* A6A40_24550: DNA-binding response regulator [K13584]
* A6A40_13655: sigma-54-dependent Fis family transcriptional regulator [K10912]
* A6A40_03225: PAS domain-containing sensor histidine kinase [K11711; EC 2.7.13.3]
* A6A40_03220: DNA-binding response regulator [K11712]
* A6A40_03230: C4-dicarboxylate ABC transporter [K11688]
* A6A40_07300: ABC transporter substrate-binding protein [K11688]
* A6A40_07440: ABC transporter substrate-binding protein [K11688]
* A6A40_10010: C4-dicarboxylate ABC transporter [K11688]
* A6A40_13170: C4-dicarboxylate ABC transporter [K11688]
* A6A40_16665: C4-dicarboxylate ABC transporter substrate-binding protein [K11688]
* A6A40_19110: ABC transporter substrate-binding protein [K11688]
* A6A40_21960: C4-dicarboxylate ABC transporter [K11688]
* A6A40_24315: C4-dicarboxylate ABC transporter substrate-binding protein [K11688]
* A6A40_24430: ABC transporter substrate-binding protein [K11688]
* A6A40_26565: C4-dicarboxylate ABC transporter [K11688]
* A6A40_29130: C4-dicarboxylate ABC transporter [K11688]
* A6A40_03235: TRAP transporter small permease [K11689]
* A6A40_06780: sugar transporter [K11689]
* A6A40_13175: C4-dicarboxylate ABC transporter [K11689]
* A6A40_13200: TRAP transporter small permease [K11689]
* A6A40_16670: TRAP transporter small permease [K11689]
* A6A40_19100: C4-dicarboxylate ABC transporter permease [K11689]
* A6A40_21955: TRAP transporter small permease [K11689]
* A6A40_24305: TRAP transporter small permease [K11689]
* A6A40_24445: C4-dicarboxylate ABC transporter permease [K11689]
* A6A40_26570: C4-dicarboxylate ABC transporter permease [K11689]
* A6A40_29135: TRAP transporter small permease [K11689]
* A6A40_03240: C4-dicarboxylate ABC transporter permease [K11690]
* A6A40_06775: C4-dicarboxylate ABC transporter [K11690]
* A6A40_13180: TRAP transporter large permease [K11690]
* A6A40_13205: TRAP transporter large permease [K11690]
* A6A40_16675: C4-dicarboxylate ABC transporter permease [K11690]
* A6A40_19105: L-dehydroascorbate transporter large permease subunit [K11690]
* A6A40_21950: hypothetical protein [K11690]
* A6A40_24310: L-dehydroascorbate transporter large permease subunit [K11690]
* A6A40_24450: L-dehydroascorbate transporter large permease subunit [K11690]
* A6A40_26575: hypothetical protein [K11690]
* A6A40_29140: C4-dicarboxylate ABC transporter [K11690]
* A6A40_16520: histidine kinase [K14986; EC 2.7.13.3]
* A6A40_17680: PAS domain-containing sensor histidine kinase [K14986; EC 2.7.13.3]
* A6A40_10675: DNA-binding response regulator [K14987]
* fixJ (A6A40_17675): DNA-binding response regulator [K14987]
* A6A40_16450: sigma-54-dependent Fis family transcriptional regulator [K10943]
* A6A40_20095: sensor histidine kinase [K17060; EC 2.7.13.3]
* A6A40_20090: Fis family transcriptional regulator [K17061]
* A6A40_27420: two-component system response regulator [K13815]
* A6A40_07040: Crp/Fnr family transcriptional regulator [K10914]
* A6A40_26190: Crp/Fnr family transcriptional regulator [K10914]
* A6A40_14090: sensor histidine kinase [K15011; EC 2.7.13.3]
* A6A40_27215: sensor histidine kinase [K15011; EC 2.7.13.3]
* A6A40_14095: DNA-binding response regulator [K15012]
* A6A40_27220: two-component system response regulator [K15012]
* petA (A6A40_28315): ubiquinol-cytochrome c reductase iron-sulfur subunit [K00411; EC 7.1.1.8]
* A6A40_28320: cytochrome b [K00412]
* A6A40_28325: cytochrome c1 [K00413]
* A6A40_01170: cytochrome c family protein [K08738]
* A6A40_10355: chemotaxis protein [K08738]
* A6A40_18125: cytochrome c family protein [K08738]
* A6A40_28695: cytochrome c [K08738]
* ccoN (A6A40_10755): cytochrome-c oxidase, cbb3-type subunit I [K00404; EC 7.1.1.9]
* ccoO (A6A40_10750): cytochrome-c oxidase, cbb3-type subunit II [K00405]
* A6A40_10745: CcoQ/FixQ family Cbb3-type cytochrome c oxidase assembly chaperone [K00407]
* ccoP (A6A40_10740): cytochrome-c oxidase, cbb3-type subunit III [K00406]
* A6A40_25205: cytochrome bd-I ubiquinol oxidase subunit CydA [K00425; EC 7.1.1.7]
* cydB (A6A40_25210): cytochrome d ubiquinol oxidase subunit II [K00426; EC 7.1.1.7]
* A6A40_25215: cytochrome bd-I oxidase subunit CydX [K00424; EC 7.1.1.7]
* A6A40_06645: hypothetical protein [K12340]
* A6A40_13245: hypothetical protein [K12340]
* A6A40_23085: TolC family protein [K12340]
* A6A40_01735: polysaccharide export protein [K01991]
* A6A40_11560: low molecular weight phosphotyrosine protein phosphatase [K25307; EC 3.1.3.48]
* A6A40_27245: nucleotide sugar dehydrogenase [K02472; EC 1.1.1.336]
* A6A40_15730: iron dicitrate transport regulator FecR [K07165]
* A6A40_15850: fecR protein [K07165]
* A6A40_18925: iron dicitrate transport regulator FecR [K07165]
* A6A40_21170: iron dicitrate transport regulator FecR [K07165]
* A6A40_30215: FecR-like transmembrane sensor [K07165]
* A6A40_06565: hybrid sensor histidine kinase/response regulator [K20975; EC 2.7.13.3]
* A6A40_06860: PAS domain-containing protein [K20975; EC 2.7.13.3]
* A6A40_10065: PAS domain S-box protein [K20975; EC 2.7.13.3]
* A6A40_20535: hybrid sensor histidine kinase/response regulator [K20975; EC 2.7.13.3]
* A6A40_24765: histidine kinase [K20975; EC 2.7.13.3]
